Cellular respiration > glycolysis > cytosolic glycolysis > glyceraldehyde 3-phosphate dehydrogenase activities > NAD-dependent glyceraldehyde 3-phosphate dehydrogenase
Chenopodium quinoa, MapMan bin assignment (PLAZA 5.0)

Identifier: 2.1.1.4.1
Parent bin: Cellular respiration > glycolysis > cytosolic glycolysis > glyceraldehyde 3-phosphate dehydrogenase activities

Genes assigned to this bin (4):
- AUR62025870
- LOC110702866 (glyceraldehyde-3-phosphate dehydrogenase-like)
- LOC110710411 (glyceraldehyde-3-phosphate dehydrogenase, cytosolic)
- LOC110712417 (glyceraldehyde-3-phosphate dehydrogenase, cytosolic-like)
